pentose phosphate pathway (non-oxidative branch)

Organism: Prunus persica
Source: PpersicaCyc enzyme list, placed on PMN pathways by enzyme name (computationally predicted pathway/genome database)

Identifier: NONOXIPENT-PWY
Pathway class: Pentose Phosphate Pathways
Part of: pentose phosphate pathway
Linked pathways: D-ribulose 5-phosphate -> pentose phosphate pathway (oxidative branch) I
Evidence in the reference record: experimental

Summary (from the reference record of this pathway):
General Information: The pentose phosphate pathway is an alternative way of oxidizing glucose. This oxidation is coupled with NADPH synthesis. The pathway has two primary reaction sequences: the pentose phosphate pathway (oxidative branch) I and the pentose phosphate pathway (non-oxidative branch). In the former, β-D-glucose 6-phosphate is oxidized to D-ribulose 5-phosphate; this step is the source of reducing equivalents for biosynthesis reactions in the shape of NADPH. The subsequent non-oxidative portion (the branch represented here) represents a series of transaldolase and transketolase reactions, in which D-ribulose 5-phosphate is converted into β-D-fructofuranose 6-phosphate and D-glyceraldehyde 3-phosphate. As a result this pathway is a source of reducing power and is also important for the conversion of hexoses to pentoses. This pathway is usually understood to be cytosolic. However, it was shown in spinach that the complete set of pentose phosphate pathway enzymes could be found in the chloroplasts of leaf cells, whereas only enzymes covering the first two steps of the pathway could be found in the cytosol [PMID 12228497]. Additional information on the pathway and its enzymatic regulation can be found in.

Steps:
1. D-ribulose 5-phosphate <=> D-xylulose 5-phosphate (EC 5.1.3.1; RIBULP3EPIM-RXN)
   enzyme: ribulose-phosphate 3-epimerase, encoded by Prupe.5G197000, Prupe.3G303800
2. D-ribulose 5-phosphate <=> D-ribose 5-phosphate (EC 5.3.1.6; RIB5PISOM-RXN)
   enzyme: ribose-5-phosphate isomerase, encoded by Prupe.6G339900, Prupe.6G341500, Prupe.4G102900, Prupe.1G322200
3. D-ribose 5-phosphate + D-xylulose 5-phosphate <=> D-sedoheptulose 7-phosphate + D-glyceraldehyde 3-phosphate (EC 2.2.1.1; 1TRANSKETO-RXN)
   enzyme: transketolase, encoded by Prupe.2G143600
   follows step 1
4. D-sedoheptulose 7-phosphate + D-glyceraldehyde 3-phosphate <=> β-D-fructofuranose 6-phosphate + D-erythrose 4-phosphate (EC 2.2.1.2; TRANSALDOL-RXN)
   enzyme: transaldolase, encoded by Prupe.5G075500, Prupe.1G214200
5. D-erythrose 4-phosphate + D-xylulose 5-phosphate <=> β-D-fructofuranose 6-phosphate + D-glyceraldehyde 3-phosphate (EC 2.2.1.1; 2TRANSKETO-RXN)
   enzyme: transketolase, encoded by Prupe.2G143600

Genes (9): Prupe.5G197000, Prupe.3G303800, Prupe.6G339900, Prupe.6G341500, Prupe.4G102900, Prupe.1G322200, Prupe.2G143600, Prupe.5G075500, Prupe.1G214200
